EMBL GEMs Legionella drozanskii LLAP 1 ATCC 700990: Glycine, serine, alanine, and threonine metabolism
Organism: Legionella drozanskii LLAP 1 ATCC 700990
3 reactions and 3 genes.
The model file names no subsystems; reactions are grouped by the subsystem or pathway that their identifiers have in BiGG, VMH, KEGG or MetaCyc, so a group may be only a fragment of its pathway.

1. Glycine C acetyltransferase  irreversible, EC 2.3.1.37
   L-2-Amino-3-oxobutanoate + CoA => Acetyl-CoA + Glycine  (cytosol)
   Genes: WP_058495533.1

2. L-allo-Threonine Aldolase, EC 4.1.2.5
   L-Allo-threonine => Acetaldehyde + Glycine  (cytosol)
   Genes: WP_058495632.1 or WP_058495789.1

3. Threonine aldolase, EC 4.1.2.5
   L-Threonine => Acetaldehyde + Glycine  (cytosol)
   Genes: WP_058495632.1 or WP_058495789.1

Genes: WP_058495533.1, WP_058495632.1, WP_058495789.1